Purine salvage in Macrococcus caseolyticus JCSC5402

Genome GCF_000010585.1 (Bacilli); 3 of 5 orthologous groups present.

- DeoD, Purine-nucleoside phosphorylase (COG0813; EC 2.4.2.1): MCCL_RS00670 (WP_012656040.1, 238 aa)
- Apt, Adenine/guanine phosphoribosyltransferases (COG0503; EC 2.4.2.7): MCCL_RS07065 (WP_012657177.1, 173 aa), MCCL_RS10880 (WP_015912443.1, 194 aa)
- HptA, Hypoxanthine-guanine phosphoribosyltransferase (COG0634; EC 2.4.2.8): MCCL_RS10635 (WP_015912402.1, 179 aa)
Not found in this genome: XapA (COG0005), Hpt1 (COG2236)
